# Cell cycle organisation > DNA replication > initiation > CDC45-recruitment factor (MCM10)

Organism: Schrenkiella parvula
Source: MapMan bin assignment (PLAZA 5.0)

Genes assigned to this bin (1):
- Sp4g00170

Identifier: 13.2.2.3
Parent bin: Cell cycle organisation > DNA replication > initiation
